CSNK2B: predicted functional interactions
Reactome functional interaction network. Organism: Homo sapiens.

- CSNK2B has a predicted functional interaction (classifier score) with ACTL6A (0.89), CCNB1 (0.89), CHEK1 (0.92), CSNK2A3 (0.97), CTR9 (0.89), DACT1 (0.91), DEK (0.92), GSK3B (0.92), HSPA8 (0.89), ING5 (0.89), MAPK14 (0.92), PAF1 (0.89), PPP2R1A (0.91), PPP2R5D (0.89), PPP2R5E (0.94), PRKAB2 (0.89), RIN3 (0.89), RIT1 (0.89), RPS6KA2 (0.91), RPS6KA3 (0.91), VDAC1 (0.88), WWOX (0.89).